PlantSEED subsystem: F0F1-type ATP synthase (plastidial)

Organism: Citrus sinensis. PlantSEED functional roles with their genes and reactions; genes were assigned by protein similarity to curated Arabidopsis enzymes.

Plastidial ATP synthase delta chain
  genes: orange1.1g024892m
  ADP [inside] + Phosphate [inside] + 4 H+ [outside] <=> H2O [inside] + ATP [inside] + 3 H+ [inside]
Plastidial ATP synthase gamma chain
  genes: orange1.1g017613m, orange1.1g014925m
  ADP [inside] + Phosphate [inside] + 4 H+ [outside] <=> H2O [inside] + ATP [inside] + 3 H+ [inside]

Class: Energy; Nucleic acids